Molybdopterin biosynthesis in Ictidomys tridecemlineatus

Class: Cofactor biosynthesis. Proteins placed by automatic annotation (unreviewed entries).

Member: molybdopterin synthase (EC 2.8.1.12). Genes: MOCS2 (I3MFT7)
  2 [molybdopterin-synthase sulfur-carrier protein]-C-terminal-Gly-aminoethanethioate + cyclic pyranopterin phosphate + H2O = molybdopterin + 2 [molybdopterin-synthase sulfur-carrier protein]-C-terminal Gly-Gly + 2 H(+) [RHEA:26333]
Member: molybdopterin molybdotransferase (EC 2.10.1.1); molybdopterin adenylyltransferase (EC 2.7.7.75). Genes: Gphn (I3LYR7)
  adenylyl-molybdopterin + molybdate = Mo-molybdopterin + AMP + H(+) [RHEA:35047]
  molybdopterin + ATP + H(+) = adenylyl-molybdopterin + diphosphate [RHEA:31331]
Member: molybdopterin-synthase adenylyltransferase (EC 2.7.7.80); molybdopterin synthase sulfurtransferase (EC 2.8.1.11). Genes: MOCS3 (I3N396)
  [molybdopterin-synthase sulfur-carrier protein]-C-terminal Gly-Gly + ATP + H(+) = [molybdopterin-synthase sulfur-carrier protein]-C-terminal Gly-Gly-AMP + diphosphate [RHEA:43616]
  [molybdopterin-synthase sulfur-carrier protein]-C-terminal Gly-Gly-AMP + S-sulfanyl-L-cysteinyl-[cysteine desulfurase] + AH2 = [molybdopterin-synthase sulfur-carrier protein]-C-terminal-Gly-aminoethanethioate + L-cysteinyl-[cysteine desulfurase] + A + AMP + 2 H(+) [RHEA:48612]
Member: cyclic pyranopterin monophosphate synthase (EC 4.6.1.17); GTP 3',8-cyclase (EC 4.1.99.22). Genes: Mocs1 (I3LZG3)
  (8S)-3',8-cyclo-7,8-dihydroguanosine 5'-triphosphate = cyclic pyranopterin phosphate + diphosphate [RHEA:49580]
  GTP + AH2 + S-adenosyl-L-methionine = (8S)-3',8-cyclo-7,8-dihydroguanosine 5'-triphosphate + 5'-deoxyadenosine + L-methionine + A + H(+) [RHEA:49576]
Other members. Genes: Mocs2 (A0A287D792)
